A KEGG organism pathway
Organism: Halomonas beimenensis (Prokaryotes > Bacteria > other Gammaproteobacteria > Halomonas)
Projected from a reference pathway through KEGG orthologs, so not all of it need apply to this organism.

Reaction sequence 1
1. D-Fructose 6-phosphate => D-Glucosamine 6-phosphate. L-Glutamine + D-Fructose 6-phosphate <=> L-Glutamate + D-Glucosamine 6-phosphate (R00768, EC 2.6.1.16). Catalysed by glutamine---fructose-6-phosphate transaminase (isomerizing): glmS (BEI_3763).
2. D-Glucosamine 6-phosphate <=> alpha-D-Glucosamine 1-phosphate. alpha-D-Glucosamine 1-phosphate <=> D-Glucosamine 6-phosphate (R02060, EC 5.4.2.10). Catalysed by phosphoglucosamine mutase: glmM (BEI_0179).
3. alpha-D-Glucosamine 1-phosphate => N-Acetyl-alpha-D-glucosamine 1-phosphate. Acetyl-CoA + alpha-D-Glucosamine 1-phosphate <=> CoA + N-Acetyl-alpha-D-glucosamine 1-phosphate (R05332, EC 2.3.1.157). Catalysed by bifunctional UDP-N-acetylglucosamine pyrophosphorylase / glucosamine-1-phosphate N-acetyltransferase: glmU (BEI_3764).
4. N-Acetyl-alpha-D-glucosamine 1-phosphate => UDP-N-acetyl-alpha-D-glucosamine. UTP + N-Acetyl-alpha-D-glucosamine 1-phosphate <=> Diphosphate + UDP-N-acetyl-alpha-D-glucosamine (R00416, EC 2.7.7.23). Catalysed by bifunctional UDP-N-acetylglucosamine pyrophosphorylase / glucosamine-1-phosphate N-acetyltransferase: glmU.
5. UDP-N-acetyl-alpha-D-glucosamine => UDP-N-acetyl-3-(1-carboxyvinyl)-D-glucosamine. Phosphoenolpyruvate + UDP-N-acetyl-alpha-D-glucosamine <=> UDP-N-acetyl-3-(1-carboxyvinyl)-D-glucosamine + Orthophosphate (R00660, EC 2.5.1.7). Catalysed by UDP-N-acetylglucosamine 1-carboxyvinyltransferase: murA (BEI_1183).
6. UDP-N-acetyl-3-(1-carboxyvinyl)-D-glucosamine => UDP-N-acetylmuramate. UDP-N-acetylmuramate + NAD+ <=> UDP-N-acetyl-3-(1-carboxyvinyl)-D-glucosamine + NADH + H+ (R03191, EC 1.3.1.98). Catalysed by UDP-N-acetylmuramate dehydrogenase: murB (BEI_1237). Alternatively: UDP-N-acetylmuramate + NADP+ <=> UDP-N-acetyl-3-(1-carboxyvinyl)-D-glucosamine + NADPH + H+ (R03192, EC 1.3.1.98). Catalysed by UDP-N-acetylmuramate dehydrogenase: murB.

Reaction sequence 2
1. 1,6-Anhydro-N-acetyl-beta-muramate => N-Acetylmuramic acid 6-phosphate. ATP + 1,6-Anhydro-N-acetyl-beta-muramate + H2O <=> ADP + N-Acetylmuramic acid 6-phosphate (R12755, EC 2.7.1.170). Catalysed by anhydro-N-acetylmuramic acid kinase: anmK (BEI_0213).
2. N-Acetylmuramic acid 6-phosphate => N-Acetylmuramate. N-Acetylmuramic acid 6-phosphate + H2O <=> N-Acetylmuramate + Orthophosphate (R11785, EC 3.1.3.105). Catalysed by N-acetyl-D-muramate 6-phosphate phosphatase: BEI_1855.
3. N-Acetylmuramate => N-Acetylmuramic acid alpha-1-phosphate. N-Acetylmuramate + ATP <=> N-Acetylmuramic acid alpha-1-phosphate + ADP (R11024, EC 2.7.1.221). Catalysed by N-acetylmuramate 1-kinase: amgK (BEI_0756).
4. N-Acetylmuramic acid alpha-1-phosphate => UDP-N-acetylmuramate. N-Acetylmuramic acid alpha-1-phosphate + UTP <=> UDP-N-acetylmuramate + Diphosphate (R11025, EC 2.7.7.99). Catalysed by N-acetyl-alpha-D-muramate 1-phosphate uridylyltransferase: murU (BEI_0755).

Reaction sequence 3
1. alpha-D-Glucose => alpha-D-Glucose 6-phosphate. ATP + alpha-D-Glucose <=> ADP + alpha-D-Glucose 6-phosphate (R01786, EC 2.7.1.2). Catalysed by glucokinase: glk (BEI_2902).
2. alpha-D-Glucose 6-phosphate <=> D-Glucose 1-phosphate. D-Glucose 1-phosphate <=> alpha-D-Glucose 6-phosphate (R00959, EC 5.4.2.2). Catalysed by phosphomannomutase / phosphoglucomutase: BEI_3245.
3. D-Glucose 1-phosphate <=> UDP-glucose. UTP + D-Glucose 1-phosphate <=> Diphosphate + UDP-glucose (R00289, EC 2.7.7.9). Catalysed by UTP--glucose-1-phosphate uridylyltransferase: BEI_1853.

Reaction sequence 4 (genes listed for only part of it)
1. D-Mannose => D-Mannose 6-phosphate. Reaction R01326. No gene is listed for this step.
2. D-Mannose 6-phosphate <=> D-Mannose 1-phosphate (R01818, EC 5.4.2.8). Catalysed by phosphomannomutase / phosphoglucomutase: BEI_3245.
3. D-Mannose 1-phosphate <=> GDP-mannose. GTP + D-Mannose 1-phosphate <=> Diphosphate + GDP-mannose (R00885, EC 2.7.7.13). Catalysed by mannose-1-phosphate guanylyltransferase: manC (BEI_1692).

Further reactions
UDP-glucose => UDP-glucuronate. UDP-glucose + H2O + 2 NAD+ <=> UDP-glucuronate + 2 NADH + 2 H+ (R00286, EC 1.1.1.22). Catalysed by UDPglucose 6-dehydrogenase: BEI_1698, BEI_1701, BEI_1852.
UDP-glucose <=> UDP-alpha-D-galactose (R00291, EC 5.1.3.2). Catalysed by UDP-glucose 4-epimerase: galE (BEI_1696).
N-Acetyl-D-glucosamine => N-Acetyl-alpha-D-glucosamine 1-phosphate. N-Acetyl-D-glucosamine + ATP <=> N-Acetyl-alpha-D-glucosamine 1-phosphate + ADP (R08968, EC 2.7.1.162, 2.7.1.-). Catalysed by N-acetylmuramate 1-kinase: amgK.
Chitobiose => N-Acetyl-D-glucosamine. Chitobiose + H2O <=> 2 N-Acetyl-D-glucosamine (R00022, EC 3.2.1.52). Catalysed by beta-N-acetylhexosaminidase: nagZ (BEI_1629).
alpha-D-Glucose 6-phosphate <=> beta-D-Fructose 6-phosphate (R02740, EC 5.3.1.9). Catalysed by glucose-6-phosphate isomerase: BEI_0154, BEI_2797, BEI_2910.
alpha-D-Glucose 6-phosphate <=> D-Fructose 6-phosphate (R13199, EC 5.3.1.9). Catalysed by glucose-6-phosphate isomerase: BEI_0154, BEI_2797, BEI_2910.
D-Glucose 1-phosphate => dTDP-glucose. dTTP + D-Glucose 1-phosphate <=> Diphosphate + dTDP-glucose (R02328, EC 2.7.7.24). Catalysed by glucose-1-phosphate thymidylyltransferase: BEI_1679.
D-Fructose => D-Fructose 6-phosphate. ATP + D-Fructose <=> ADP + D-Fructose 6-phosphate (R00760, EC 2.7.1.4). Catalysed by fructokinase: BEI_2905.

This pathway is Amino sugar and nucleotide sugar metabolism - Halomonas beimenensis.
KEGG pathway hbe00520
Class: Metabolism > Glycan biosynthesis and metabolism

Modules complete in this genome
UDP-Glc biosynthesis, Glc => UDP-Glc (M00549)
UDP-GlcNAc biosynthesis, prokaryotes, Fru-6P => UDP-GlcNAc (M00909)
UDP-MurNAc biosynthesis, Fru-6P => UDP-MurNAc (M00995)
UDP-MurNAc biosynthesis, anhMurNAc => UDP-MurNAc (M00996)
